Thiamine diphosphate biosynthesis in Palaeococcus pacificus DY20341

Class: Cofactor biosynthesis. Proteins placed by automatic annotation (unreviewed entries).

Sub-pathway: 4-methyl-5-(2-phosphoethyl)-thiazole from 5-(2-hydroxyethyl)-4-methylthiazole
Step 1 of 1: hydroxyethylthiazole kinase (EC 2.7.1.50). Genes: thiM (PAP_03985, A0A075LSF5)
  5-(2-hydroxyethyl)-4-methylthiazole + ATP = 4-methyl-5-(2-phosphooxyethyl)-thiazole + ADP + H(+) [RHEA:24212]

Sub-pathway: thiamine phosphate from 4-amino-2-methyl-5-diphosphomethylpyrimidine and 4-methyl-5-(2-phosphoethyl)-thiazole
Step 1 of 1: thiamine phosphate synthase (EC 2.5.1.3). Genes: thiE (PAP_03990, A0A075LR59)
  2-[(2R,5Z)-2-carboxy-4-methylthiazol-5(2H)-ylidene]ethyl phosphate + 4-amino-2-methyl-5-(diphosphooxymethyl)pyrimidine + 2 H(+) = thiamine phosphate + CO2 + diphosphate [RHEA:47844]
  2-(2-carboxy-4-methylthiazol-5-yl)ethyl phosphate + 4-amino-2-methyl-5-(diphosphooxymethyl)pyrimidine + 2 H(+) = thiamine phosphate + CO2 + diphosphate [RHEA:47848]
  4-methyl-5-(2-phosphooxyethyl)-thiazole + 4-amino-2-methyl-5-(diphosphooxymethyl)pyrimidine + H(+) = thiamine phosphate + diphosphate [RHEA:22328]

Sub-pathway: thiamine diphosphate from thiamine phosphate
Step 1 of 1: thiamine-phosphate kinase (EC 2.7.4.16). Genes: thiL (PAP_03460, A0A075LT48)
  thiamine phosphate + ATP = thiamine diphosphate + ADP [RHEA:15913]

Not placed at a step:
Member: tRNA uracil 4-sulfurtransferase (EC 2.8.1.4). Genes: thiI (PAP_04890, A0A075LSU9), thiI (PAP_08900, A0A075LTW9)
  [ThiI sulfur-carrier protein]-S-sulfanyl-L-cysteine + a uridine in tRNA + 2 reduced [2Fe-2S]-[ferredoxin] + ATP + H(+) = [ThiI sulfur-carrier protein]-L-cysteine + a 4-thiouridine in tRNA + 2 oxidized [2Fe-2S]-[ferredoxin] + AMP + diphosphate [RHEA:24176]
  [ThiS sulfur-carrier protein]-C-terminal Gly-Gly-AMP + S-sulfanyl-L-cysteinyl-[cysteine desulfurase] + AH2 = [ThiS sulfur-carrier protein]-C-terminal-Gly-aminoethanethioate + L-cysteinyl-[cysteine desulfurase] + A + AMP + 2 H(+) [RHEA:43340]
Member: phosphomethylpyrimidine synthase (EC 4.1.99.17). Genes: thiC (PAP_00665, A0A075LRI6)
  5-amino-1-(5-phospho-beta-D-ribosyl)imidazole + S-adenosyl-L-methionine = 4-amino-2-methyl-5-(phosphooxymethyl)pyrimidine + CO + 5'-deoxyadenosine + formate + L-methionine + 3 H(+) [RHEA:24840]
Member: sulfide-dependent adenosine diphosphate thiazole synthase (EC 2.4.2.59). Genes: thi4 (PAP_08770, A0A075LUY1)
  hydrogen sulfide + glycine + NAD(+) = ADP-5-ethyl-4-methylthiazole-2-carboxylate + nicotinamide + 3 H2O + H(+) [RHEA:55704]
